# Thiamine metabolism - Campylobacter concisus 13826
KEGG pathway cco00730
Organism: Campylobacter concisus 13826 (Prokaryotes > Bacteria > Campylobacterota > Campylobacter)
The steps and any description are KEGG's general ones. This genome's genes are matched to them by orthology.
Class: Metabolism > Metabolism of cofactors and vitamins

Thiamine biosynthesis, prokaryotes, AIR (+ DXP/tyrosine) => TMP/TPP (module M00127, partly present)
Step 1: Sulfur-carrier protein => Adenylyl-[sulfur-carrier protein]. Sulfur-carrier protein + ATP <=> Adenylyl-[sulfur-carrier protein] + Diphosphate (R07459, EC 2.7.7.73). Catalysed by sulfur carrier protein ThiS adenylyltransferase: thiF (CCC13826_1276).
Step 2: Adenylyl-[sulfur-carrier protein] => Thiocarboxy-[sulfur-carrier protein]. Reaction R07461. No gene is listed for this step.
Step 3: New starting compound: L-Tyrosine => Iminoglycine. L-Tyrosine + S-Adenosyl-L-methionine + Reduced acceptor <=> Iminoglycine + 4-Cresol + 5'-Deoxyadenosine + L-Methionine + Acceptor (R10246, EC 4.1.99.19). Catalysed by 2-iminoacetate synthase: thiH (CCC13826_1278).
Step 4: 1-Deoxy-D-xylulose 5-phosphate + Iminoglycine + Thiocarboxy-[sulfur-carrier protein] => 2-[(2R,5Z)-2-Carboxy-4-methylthiazol-5(2H)-ylidene]ethyl phosphate. 1-Deoxy-D-xylulose 5-phosphate + Iminoglycine + Thiocarboxy-[sulfur-carrier protein] <=> 2-[(2R,5Z)-2-Carboxy-4-methylthiazol-5(2H)-ylidene]ethyl phosphate + Sulfur-carrier protein + 2 H2O (R10247, EC 2.8.1.10). Catalysed by thiazole synthase: thiG (CCC13826_1277).
Step 5: 2-[(2R,5Z)-2-Carboxy-4-methylthiazol-5(2H)-ylidene]ethyl phosphate => 2-(2-Carboxy-4-methylthiazol-5-yl)ethyl phosphate. Reaction R09977. No gene is listed for this step.
Step 6: New starting compound: Aminoimidazole ribotide => 4-Amino-2-methyl-5-(phosphooxymethyl)pyrimidine. Aminoimidazole ribotide + S-Adenosyl-L-methionine <=> 4-Amino-2-methyl-5-(phosphooxymethyl)pyrimidine + 5'-Deoxyadenosine + L-Methionine + Formate + CO (R03472, EC 4.1.99.17). Catalysed by phosphomethylpyrimidine synthase: thiC (CCC13826_1468).
Step 7: 4-Amino-2-methyl-5-(phosphooxymethyl)pyrimidine => 4-Amino-5-hydroxymethyl-2-methylpyrimidine diphosphate. ATP + 4-Amino-2-methyl-5-(phosphooxymethyl)pyrimidine <=> ADP + 4-Amino-5-hydroxymethyl-2-methylpyrimidine diphosphate (R04509, EC 2.7.4.7). Catalysed by hydroxymethylpyrimidine/phosphomethylpyrimidine kinase: thiD (CCC13826_0011), CCC13826_0361, CCC13826_0399.
Step 8: 4-Amino-5-hydroxymethyl-2-methylpyrimidine diphosphate + 2-(2-Carboxy-4-methylthiazol-5-yl)ethyl phosphate => Thiamin monophosphate. 4-Amino-5-hydroxymethyl-2-methylpyrimidine diphosphate + 2-(2-Carboxy-4-methylthiazol-5-yl)ethyl phosphate <=> Thiamin monophosphate + Diphosphate + CO2 (R10712, EC 2.5.1.3). Catalysed by thiamine-phosphate pyrophosphorylase: CCC13826_1279, thiE (CCC13826_0400).
Step 9: Thiamin monophosphate => Thiamin diphosphate. ATP + Thiamin monophosphate <=> ADP + Thiamin diphosphate (R00617, EC 2.7.4.16). Catalysed by thiamine-monophosphate kinase: thiL (CCC13826_1042).

Thiamine salvage pathway, HMP/HET => TMP (module M00899, partly present)
Step 1: 5-(2-Hydroxyethyl)-4-methylthiazole => 4-Methyl-5-(2-phosphooxyethyl)thiazole. Reaction R04448. No gene is listed for this step.
Step 2: New starting compound: 4-Amino-5-hydroxymethyl-2-methylpyrimidine => 4-Amino-2-methyl-5-(phosphooxymethyl)pyrimidine. ATP + 4-Amino-5-hydroxymethyl-2-methylpyrimidine <=> ADP + 4-Amino-2-methyl-5-(phosphooxymethyl)pyrimidine (R03471, EC 2.7.1.49). Catalysed by hydroxymethylpyrimidine/phosphomethylpyrimidine kinase: thiD, CCC13826_0361, CCC13826_0399.
Step 3: 4-Amino-2-methyl-5-(phosphooxymethyl)pyrimidine => 4-Amino-5-hydroxymethyl-2-methylpyrimidine diphosphate. Reaction R04509 (thiD, CCC13826_0361, CCC13826_0399), as in step 7 of module M00127.
Step 4: 4-Amino-5-hydroxymethyl-2-methylpyrimidine diphosphate + 4-Methyl-5-(2-phosphooxyethyl)thiazole => Thiamin monophosphate. 4-Amino-5-hydroxymethyl-2-methylpyrimidine diphosphate + 4-Methyl-5-(2-phosphooxyethyl)thiazole <=> Diphosphate + Thiamin monophosphate (R03223, EC 2.5.1.3). Catalysed by thiamine-phosphate pyrophosphorylase: CCC13826_1279, thiE.

Further reactions
- Thiamin diphosphate => Thiamin triphosphate. Thiamin diphosphate + ADP <=> Thiamin triphosphate + AMP (R11319, EC 2.7.4.3). Catalysed by adenylate kinase: adk (CCC13826_1980).
- D-Glyceraldehyde 3-phosphate + Pyruvate => 1-Deoxy-D-xylulose 5-phosphate. Pyruvate + D-Glyceraldehyde 3-phosphate <=> 1-Deoxy-D-xylulose 5-phosphate + CO2 (R05636, EC 2.2.1.7). Catalysed by 1-deoxy-D-xylulose-5-phosphate synthase: dxs (CCC13826_1594).
- [Enzyme]-cysteine + L-Cysteine => [Enzyme]-S-sulfanylcysteine. [Enzyme]-cysteine + L-Cysteine <=> [Enzyme]-S-sulfanylcysteine + L-Alanine (R07460, EC 2.8.1.7). Catalysed by cysteine desulfurase: iscS (CCC13826_1163).
